Prephenate biosynthesis in Shewanella bicestrii

Class: Metabolic intermediate biosynthesis. Proteins placed by automatic annotation (unreviewed entries).

Sub-pathway: prephenate from chorismate
Step 1 of 1: chorismate mutase (EC 5.4.99.5); prephenate dehydrogenase (EC 1.3.1.12). Genes: tyrA (CF168_05790, A0A220UKK5)
  chorismate = prephenate [RHEA:13897]
  prephenate + NAD(+) = 3-(4-hydroxyphenyl)pyruvate + CO2 + NADH [RHEA:13869]
